Organism: Thermus thermamylovorans. Proteins placed by automatic annotation (unreviewed entries).

Sub-pathway: L-leucine from 3-methyl-2-oxobutanoate
Step 1 of 4: 2-isopropylmalate synthase (EC 2.3.3.13). Genes: leuA (ETP66_00310, A0A4V2IVA9)
  3-methyl-2-oxobutanoate + acetyl-CoA + H2O = (2S)-2-isopropylmalate + CoA + H(+) [RHEA:21524]
Step 2 of 4: 3-isopropylmalate dehydratase (EC 4.2.1.33). Genes: leuD (ETP66_10745, A0A4Q9AWU1), leuC (ETP66_10740, A0A4Q9B061), leuD (ETP66_02405, A0A4Q9B610), leuC (ETP66_02410, A0A4Q9B7G2)
  (2R,3S)-3-isopropylmalate = (2S)-2-isopropylmalate [RHEA:32287]
Step 3 of 4: 3-isopropylmalate dehydrogenase (EC 1.1.1.85). Genes: leuB (ETP66_02400, A0A4Q9B601)
  (2R,3S)-3-isopropylmalate + NAD(+) = 4-methyl-2-oxopentanoate + CO2 + NADH [RHEA:32271]
Step 4 of 4: branched-chain-amino-acid transaminase (EC 2.6.1.42). Genes: ilvE (ETP66_09405, A0A4Q9B067)
  L-leucine + 2-oxoglutarate = 4-methyl-2-oxopentanoate + L-glutamate [RHEA:18321]
  L-isoleucine + 2-oxoglutarate = (S)-3-methyl-2-oxopentanoate + L-glutamate [RHEA:24801]
  L-valine + 2-oxoglutarate = 3-methyl-2-oxobutanoate + L-glutamate [RHEA:24813]

Pathway: L-leucine biosynthesis (amino-acid biosynthesis) in Thermus thermamylovorans.
